Organism: Cajanus cajan
Source: PlantRegMap
Method: promoter scan with the factor's binding motif, no further support

Genes with the motif in their promoter (477):
C.cajan_00140, C.cajan_00214, C.cajan_00218, C.cajan_00369, C.cajan_00418, C.cajan_00442, C.cajan_00536, C.cajan_00948, C.cajan_00960, C.cajan_00964, C.cajan_00969, C.cajan_00982, C.cajan_01031, C.cajan_01059, C.cajan_01151, C.cajan_01211, C.cajan_01313, C.cajan_01331, C.cajan_01529, C.cajan_01621, C.cajan_01663, C.cajan_01695, C.cajan_01820, C.cajan_01883, C.cajan_01900,
C.cajan_01921, C.cajan_01943, C.cajan_02237, C.cajan_02316, C.cajan_02435, C.cajan_02579, C.cajan_02629, C.cajan_02644, C.cajan_02863, C.cajan_02880, C.cajan_03102, C.cajan_03158, C.cajan_03205, C.cajan_03206, C.cajan_03267, C.cajan_03286, C.cajan_03418, C.cajan_03419, C.cajan_03679, C.cajan_03763, C.cajan_03766, C.cajan_03924, C.cajan_03928, C.cajan_03940, C.cajan_03957,
C.cajan_04137, C.cajan_04138, C.cajan_04181, C.cajan_04377, C.cajan_04395, C.cajan_04419, C.cajan_04612, C.cajan_04907, C.cajan_05190, C.cajan_05314, C.cajan_05557, C.cajan_05580, C.cajan_05611, C.cajan_05878, C.cajan_05899, C.cajan_06128, C.cajan_06156, C.cajan_06167, C.cajan_06188, C.cajan_06212, C.cajan_06698, C.cajan_06707, C.cajan_06871, C.cajan_06898, C.cajan_07051,
C.cajan_07062, C.cajan_07155, C.cajan_07214, C.cajan_07274, C.cajan_07319, C.cajan_07396, C.cajan_07425, C.cajan_07437, C.cajan_07444, C.cajan_07462, C.cajan_07513, C.cajan_07688, C.cajan_08093, C.cajan_08097, C.cajan_08113, C.cajan_08133, C.cajan_08320, C.cajan_08349, C.cajan_08438, C.cajan_08448, C.cajan_08517, C.cajan_09193, C.cajan_09213, C.cajan_09224, C.cajan_09228,
C.cajan_09555, C.cajan_09556, C.cajan_09596, C.cajan_09599, C.cajan_09630, C.cajan_09635, C.cajan_09720, C.cajan_09792, C.cajan_09857, C.cajan_09941, C.cajan_10027, C.cajan_10137, C.cajan_10246, C.cajan_10303, C.cajan_10350, C.cajan_10424, C.cajan_10430, C.cajan_10582, C.cajan_10814, C.cajan_10954, C.cajan_11062, C.cajan_11063, C.cajan_11243, C.cajan_11322, C.cajan_11326,
C.cajan_11638, C.cajan_11714, C.cajan_11761, C.cajan_11764, C.cajan_11853, C.cajan_12053, C.cajan_12202, C.cajan_12216, C.cajan_12264, C.cajan_12321, C.cajan_12409, C.cajan_12412, C.cajan_12463, C.cajan_12469, C.cajan_12625, C.cajan_12644, C.cajan_12645, C.cajan_12865, C.cajan_12944, C.cajan_13007, C.cajan_13030, C.cajan_13041, C.cajan_13085, C.cajan_13131, C.cajan_13148,
C.cajan_13246, C.cajan_13327, C.cajan_13407, C.cajan_13469, C.cajan_13829, C.cajan_14056, C.cajan_14066, C.cajan_14142, C.cajan_14457, C.cajan_14459, C.cajan_14483, C.cajan_14591, C.cajan_14594, C.cajan_14613, C.cajan_14838, C.cajan_15072, C.cajan_15299, C.cajan_15308, C.cajan_15439, C.cajan_15587, C.cajan_15864, C.cajan_16009, C.cajan_16092, C.cajan_16227, C.cajan_16269,
C.cajan_16299, C.cajan_16325, C.cajan_16333, C.cajan_16355, C.cajan_16652, C.cajan_16658, C.cajan_16698, C.cajan_16784, C.cajan_16998, C.cajan_17046, C.cajan_17080, C.cajan_17139, C.cajan_17181, C.cajan_17183, C.cajan_17390, C.cajan_17391, C.cajan_17701, C.cajan_17706, C.cajan_17726, C.cajan_17808, C.cajan_17823, C.cajan_17916, C.cajan_18054, C.cajan_18168, C.cajan_18271,
C.cajan_18386, C.cajan_18448, C.cajan_18595, C.cajan_18686, C.cajan_18880, C.cajan_18968, C.cajan_19123, C.cajan_19147, C.cajan_19254, C.cajan_19416, C.cajan_19430, C.cajan_19443, C.cajan_19644, C.cajan_19724, C.cajan_19747, C.cajan_19797, C.cajan_19961, C.cajan_20086, C.cajan_20153, C.cajan_20164, C.cajan_20240, C.cajan_20356, C.cajan_20415, C.cajan_20474, C.cajan_20600,
C.cajan_20620, C.cajan_20739, C.cajan_20789, C.cajan_21004, C.cajan_21224, C.cajan_21306, C.cajan_21454, C.cajan_21680, C.cajan_21694, C.cajan_21742, C.cajan_21944, C.cajan_22312, C.cajan_22365, C.cajan_22429, C.cajan_22522, C.cajan_22526, C.cajan_22572, C.cajan_22663, C.cajan_22878, C.cajan_22882, C.cajan_22931, C.cajan_23007, C.cajan_23089, C.cajan_23100, C.cajan_23165,
C.cajan_23320, C.cajan_23358, C.cajan_23408, C.cajan_23450, C.cajan_23564, C.cajan_23615, C.cajan_23631, C.cajan_23795, C.cajan_23800, C.cajan_23919, C.cajan_24097, C.cajan_24103, C.cajan_24262, C.cajan_24300, C.cajan_24407, C.cajan_24551, C.cajan_24679, C.cajan_24709, C.cajan_24783, C.cajan_24801, C.cajan_24880, C.cajan_24941, C.cajan_25071, C.cajan_25093, C.cajan_25298,
C.cajan_25353, C.cajan_25380, C.cajan_25413, C.cajan_25416, C.cajan_25470, C.cajan_25493, C.cajan_25658, C.cajan_25820, C.cajan_25844, C.cajan_26243, C.cajan_26354, C.cajan_26410, C.cajan_26476, C.cajan_26510, C.cajan_26600, C.cajan_26721, C.cajan_26822, C.cajan_26944, C.cajan_26971, C.cajan_27148, C.cajan_27152, C.cajan_27231, C.cajan_27233, C.cajan_27615, C.cajan_27632,
C.cajan_27791, C.cajan_27889, C.cajan_27922, C.cajan_28139, C.cajan_28145, C.cajan_28171, C.cajan_28770, C.cajan_29065, C.cajan_29074, C.cajan_29098, C.cajan_29145, C.cajan_29224, C.cajan_29273, C.cajan_29374, C.cajan_29417, C.cajan_29693, C.cajan_29871, C.cajan_30051, C.cajan_30058, C.cajan_30121, C.cajan_30123, C.cajan_30205, C.cajan_30504, C.cajan_30597, C.cajan_30803,
C.cajan_30965, C.cajan_30983, C.cajan_31289, C.cajan_31466, C.cajan_31616, C.cajan_31630, C.cajan_31712, C.cajan_31734, C.cajan_31758, C.cajan_31914, C.cajan_31917, C.cajan_31987, C.cajan_32009, C.cajan_32114, C.cajan_32396, C.cajan_32536, C.cajan_32622, C.cajan_32789, C.cajan_33022, C.cajan_33170, C.cajan_33252, C.cajan_33539, C.cajan_33666, C.cajan_33678, C.cajan_33738,
C.cajan_33876, C.cajan_33910, C.cajan_34027, C.cajan_34154, C.cajan_34221, C.cajan_34235, C.cajan_34675, C.cajan_34762, C.cajan_34853, C.cajan_34905, C.cajan_35116, C.cajan_35146, C.cajan_35390, C.cajan_35408, C.cajan_35449, C.cajan_35949, C.cajan_35956, C.cajan_36237, C.cajan_36423, C.cajan_36473, C.cajan_36556, C.cajan_36832, C.cajan_36907, C.cajan_37047, C.cajan_37334,
C.cajan_37622, C.cajan_37689, C.cajan_37747, C.cajan_37778, C.cajan_37901, C.cajan_37934, C.cajan_38009, C.cajan_38043, C.cajan_38074, C.cajan_38223, C.cajan_38337, C.cajan_38497, C.cajan_38677, C.cajan_39019, C.cajan_39022, C.cajan_39073, C.cajan_39129, C.cajan_39389, C.cajan_39391, C.cajan_39397, C.cajan_39696, C.cajan_39724, C.cajan_39777, C.cajan_39838, C.cajan_39922,
C.cajan_39937, C.cajan_39991, C.cajan_40020, C.cajan_40027, C.cajan_40191, C.cajan_40685, C.cajan_40806, C.cajan_40960, C.cajan_41051, C.cajan_41255, C.cajan_41391, C.cajan_41418, C.cajan_41573, C.cajan_41620, C.cajan_41708, C.cajan_41756, C.cajan_42057, C.cajan_42086, C.cajan_42191, C.cajan_42211, C.cajan_42237, C.cajan_42238, C.cajan_42339, C.cajan_42353, C.cajan_42441,
C.cajan_42678, C.cajan_42746, C.cajan_42940, C.cajan_43030, C.cajan_43034, C.cajan_43053, C.cajan_43183, C.cajan_43186, C.cajan_43195, C.cajan_43407, C.cajan_43708, C.cajan_43894, C.cajan_43903, C.cajan_43989, C.cajan_44020, C.cajan_44027, C.cajan_44039, C.cajan_44057, C.cajan_44229, C.cajan_44314, C.cajan_44399, C.cajan_44402, C.cajan_44494, C.cajan_44597, C.cajan_44632,
C.cajan_44664, C.cajan_44717, C.cajan_44854, C.cajan_44855, C.cajan_45162, C.cajan_45226, C.cajan_45484, C.cajan_45721, C.cajan_45899, C.cajan_46025, C.cajan_46040, C.cajan_46116, C.cajan_46327, C.cajan_46652, C.cajan_46776, C.cajan_46796, C.cajan_47316, C.cajan_47942, C.cajan_48108, C.cajan_48113, C.cajan_48118, C.cajan_48179, C.cajan_48539, C.cajan_48540, C.cajan_48582,
C.cajan_48602, C.cajan_48664

Regulon: C.cajan_32294 targets
